Glycerolipid metabolism - Halostagnicola larsenii
KEGG pathway hlr00561
Organism: Halostagnicola larsenii (Prokaryotes > Archaea > Methanobacteriota > Halostagnicola)
Projected from a reference pathway through KEGG orthologs, so not all of it need apply to this organism.
Class: Metabolism > Lipid metabolism

Reactions
  Glycerol => sn-Glycerol 3-phosphate. ATP + Glycerol <=> ADP + sn-Glycerol 3-phosphate (R00847, EC 2.7.1.30). Catalysed by glycerol kinase: glpK (HALLA_07295).
  Digalactosyl-diacylglycerol => 1,2-Diacyl-3-beta-D-galactosyl-sn-glycerol. Digalactosyl-diacylglycerol + H2O <=> 1,2-Diacyl-3-beta-D-galactosyl-sn-glycerol + D-Galactose (R04470, EC 3.2.1.22). Catalysed by alpha-galactosidase: HALLA_04620.
  1,2-Diacyl-3-alpha-D-glucosyl-sn-glycerol => alpha-Kojibiosyldiacylglycerol. UDP-glucose + 1,2-Diacyl-3-alpha-D-glucosyl-sn-glycerol <=> UDP + alpha-Kojibiosyldiacylglycerol (R05164, EC 2.4.1.208). Catalysed by 1,2-diacylglycerol-3-alpha-glucose alpha-1,2-glucosyltransferase: HALLA_03660.
  Glycerone => Glycerone phosphate. Phosphoenolpyruvate + Glycerone <=> Pyruvate + Glycerone phosphate (R01012, EC 2.7.1.121). Catalysed by phosphoenolpyruvate---glycerone phosphotransferase subunit DhaK: HALLA_03915; phosphoenolpyruvate---glycerone phosphotransferase subunit DhaL: HALLA_03920; phosphoenolpyruvate---glycerone phosphotransferase subunit DhaM: HALLA_03925.
  D-Glyceraldehyde <=> D-Glycerate. D-Glyceraldehyde + NAD+ + H2O <=> D-Glycerate + NADH + H+ (R01752, EC 1.2.1.3). Catalysed by aldehyde dehydrogenase (NAD+): HALLA_01880, HALLA_01910, HALLA_02125, HALLA_02535, HALLA_04185, HALLA_14380, HALLA_16590.
  D-Glycerate => 2-Phospho-D-glycerate. D-Glycerate + ATP <=> 2-Phospho-D-glycerate + ADP (R08572, EC 2.7.1.165). Catalysed by glycerate 2-kinase: HALLA_04655.
